Pathway: Fructose and mannose metabolism - Halorubrum ruber
KEGG pathway hss00051
Organism: Halorubrum ruber (Prokaryotes > Archaea > Methanobacteriota > Halorubrum)
Derived from the reference map by orthology, which does not show that the pathway is active here.
Class: Metabolism > Carbohydrate metabolism

[Reactions]
D-Mannose 6-phosphate <=> D-Mannose 1-phosphate (R01818, EC 5.4.2.8). Catalysed by phosphomannomutase / phosphoglucomutase: glmM (J7656_03680).
GDP-4-dehydro-6-deoxy-D-mannose => GDP-L-fucose. GDP-L-fucose + NADP+ <=> GDP-4-dehydro-6-deoxy-D-mannose + NADPH + H+ (R05692, EC 1.1.1.271). Catalysed by GDP-L-fucose synthase: J7656_14405.
D-Fructose => D-Fructose 6-phosphate. ATP + D-Fructose <=> ADP + D-Fructose 6-phosphate (R00760, EC 2.7.1.4). Catalysed by fructokinase: J7656_06760.
D-Fructose 1,6-bisphosphate => D-Fructose 6-phosphate. D-Fructose 1,6-bisphosphate + H2O <=> D-Fructose 6-phosphate + Orthophosphate (R00762, EC 3.1.3.11). Catalysed by fructose-1,6-bisphosphatase I: J7656_02855.
D-Fructose 1,6-bisphosphate <=> D-Glyceraldehyde 3-phosphate. D-Fructose 1,6-bisphosphate <=> Glycerone phosphate + D-Glyceraldehyde 3-phosphate (R01068, EC 4.1.2.13). Catalysed by fructose-bisphosphate aldolase, class I: J7656_02850; fructose-bisphosphate aldolase / 2-amino-3,7-dideoxy-D-threo-hept-6-ulosonate synthase: J7656_08775.
D-Glyceraldehyde 3-phosphate <=> Glycerone phosphate (R01015, EC 5.3.1.1). Catalysed by triosephosphate isomerase (TIM): tpiA (J7656_12140).
D-Fructose 1-phosphate <=> Glycerone phosphate + D-Glyceraldehyde (R02568, EC 4.1.2.13). Catalysed by fructose-bisphosphate aldolase, class I: J7656_02850; fructose-bisphosphate aldolase / 2-amino-3,7-dideoxy-D-threo-hept-6-ulosonate synthase: J7656_08775.
